# Cell cycle organisation > DNA replication > elongation > DNA polymerase alpha complex > primase component POLA3

Organism: Musa acuminata
Source: MapMan bin assignment (PLAZA 5.0)

Genes assigned to this bin (1):
- Ma06_g29300

Identifier: 13.2.3.1.3
Parent bin: Cell cycle organisation > DNA replication > elongation > DNA polymerase alpha complex
